Isopentenyl diphosphate biosynthesis via DXP pathway in Caballeronia glebae

Class: Isoprenoid biosynthesis. Proteins placed by automatic annotation (unreviewed entries).

Sub-pathway: isopentenyl diphosphate from 1-deoxy-D-xylulose 5-phosphate
Step 1 of 6: 1-deoxy-D-xylulose-5-phosphate reductoisomerase (EC 1.1.1.267). Genes: dxr (AWB82_04616, A0A158BVC1)
  2-C-methyl-D-erythritol 4-phosphate + NADP(+) = 1-deoxy-D-xylulose 5-phosphate + NADPH + H(+) [RHEA:13717]
Step 2 of 6: 2-C-methyl-D-erythritol 4-phosphate cytidylyltransferase (EC 2.7.7.60). Genes: ispD (AWB82_01898, A0A158A883)
  2-C-methyl-D-erythritol 4-phosphate + CTP + H(+) = 4-CDP-2-C-methyl-D-erythritol + diphosphate [RHEA:13429]
Step 3 of 6: 4-(cytidine 5'-diphospho)-2-C-methyl-D-erythritol kinase (EC 2.7.1.148). Genes: ispE (AWB82_05131, A0A158C921)
  4-CDP-2-C-methyl-D-erythritol + ATP = 4-CDP-2-C-methyl-D-erythritol 2-phosphate + ADP + H(+) [RHEA:18437]
Step 4 of 6: 2-C-methyl-D-erythritol 2,4-cyclodiphosphate synthase (EC 4.6.1.12). Genes: ispF (AWB82_01897, A0A158AAC2)
  4-CDP-2-C-methyl-D-erythritol 2-phosphate = 2-C-methyl-D-erythritol 2,4-cyclic diphosphate + CMP [RHEA:23864]
Step 5 of 6: (E)-4-hydroxy-3-methylbut-2-enyl-diphosphate synthase (flavodoxin) (EC 1.17.7.3). Genes: ispG (AWB82_06604, A0A158DCH8)
  (2E)-4-hydroxy-3-methylbut-2-enyl diphosphate + oxidized [flavodoxin] + H2O + 2 H(+) = 2-C-methyl-D-erythritol 2,4-cyclic diphosphate + reduced [flavodoxin] [RHEA:43604]
Step 6 of 6: 4-hydroxy-3-methylbut-2-enyl diphosphate reductase (EC 1.17.7.4). Genes: ispH (AWB82_02122, A0A158AD66), ispH (AWB82_04011, A0A158BFH1)
  dimethylallyl diphosphate + 2 oxidized [2Fe-2S]-[ferredoxin] + H2O = (2E)-4-hydroxy-3-methylbut-2-enyl diphosphate + 2 reduced [2Fe-2S]-[ferredoxin] + 2 H(+) [RHEA:24825]
  isopentenyl diphosphate + 2 oxidized [2Fe-2S]-[ferredoxin] + H2O = (2E)-4-hydroxy-3-methylbut-2-enyl diphosphate + 2 reduced [2Fe-2S]-[ferredoxin] + 2 H(+) [RHEA:24488]
